# Huntington disease - Herpailurus yagouaroundi (jaguarundi)
KEGG pathway pyu05016
Organism: Herpailurus yagouaroundi (jaguarundi) (Eukaryotes > Animals > Mammals > Carnivora)
Derived from the reference map by orthology, which does not show that the pathway is active here.
Class: Human Diseases > Neurodegenerative disease

Huntington disease (HD) is an autosomal-dominant neurodegenerative disorder that primarily affects medium spiny striatal neurons (MSN). The symptoms are choreiform, involuntary movements, personality changes and dementia. HD is caused by a CAG repeat expansion in the IT15 gene, which results in a long stretch of polyglutamine (polyQ) close to the amino-terminus of the HD protein huntingtin (Htt). Mutant Htt (mHtt) has effects both in the cytoplasm and in the nucleus. Full-length huntingtin is cleaved by proteases in the cytoplasm, leading to the formation of cytoplasmic and neuritic aggregates. mHtt also alters vesicular transport and recycling, causes cytosolic and mitochondrial Ca2+  overload, triggers endoplasmic reticulum stress through proteasomal dysfunction, and impairs autophagy function, increasing neuronal death susceptibility. N-terminal fragments containing the polyQ strech translocate to the nucleus where they impair transcription and induce neuronal death.

## Interactions and regulation (reference wiring, genes placed by orthology)
- Key: -> activation, -| inhibition, => induced expression, =| repressed expression, --- binding, -+- dissociation, ..> indirect effect, -/- lost interaction, ... state change.
- HTT -/- REST
- the complex of REST + RCOR1 + SIN3A + HDAC1/HDAC2 =| BDNF
- HTT -/- the complex of CLTA group (CLTA, CLTB, CLTCL1, CLTC) + AP2A1 group (AP2A1, AP2A2, AP2B1, AP2M1, AP2S1) + HIP1
- HTT -> MAPK9/MAPK10/MAPK8
- MAPK9/MAPK10/MAPK8 -| KIF5B group (KIF5B, KIF5C, KIF5A, KLC3, KLC2, KLC4, KLC1) (phosphorylation)
- HTT -/- HIP1
- the complex of HIP1 + IFT57 + CASP8 -> CASP3
- the complex of CREB1 group (CREB1, CREB3L4, CREB3L3, CREB3L2, CREB3, CREB3L1, CREB5) + HTT + TAF4/TAF4B -/- PPARGC1A
- PPARGC1A -/- TFAM; NRF1; SOD1; SOD2; GPX1 group (GPX1, GPX8, GPX5, GPX6, GPX7, GPX2, GPX3)
- HTT -| STX1A
- STX1A -| CACNA1B
- the complex of HTT + TP53 => BAX; 121024375 [BBC3]
- L-Glutamate -> GRM5; GRIN1/GRIN2B; GRIA1 group (GRIA1, GRIA2, GRIA3, GRIA4)
- GRM5 -> 121013601 [GNAQ]
- 121013601 [GNAQ] -> PLCB1 group (PLCB1, PLCB4, PLCB3, PLCB2)
- PLCB1 group -> D-myo-Inositol 1,4,5-trisphosphate
- D-myo-Inositol 1,4,5-trisphosphate -> ITPR1
- DLG4 -> GRIN1/GRIN2B
- Calcium cation -> TGM2
- HTT -> ITPR1
- HTT -| SDHA group (SDHA, SDHB, SDHC, SDHD, 121042025 [SDHD]); UQCRFS1 group (UQCRFS1, CYTB, CYC1, UQCRC1, UQCRC2, UQCRH, UQCRB, UQCRQ, UQCR10, UQCR11, 121027103 [QCR7], 121038261 [QCR10])
- HTT -| KCNJ10 (indirect effect)
- the complex of ERN1 + TRAF2 -> MAP3K5
- MAP3K5 -> MAP2K7
- MAP2K7 -> MAPK9/MAPK10/MAPK8 (phosphorylation)
- HTT -> MAP3K10
- HTT -| the complex of PSMA6 group (PSMA6, PSMA2, PSMA4, PSMA7, PSMA8, PSMA5, PSMA1, PSMA3, PSMB6, PSMB7, PSMB3, PSMB2, PSMB5, PSMB1, PSMB4, 121039007 [PSMA6]) + PSMC2 group (PSMC2, PSMC1, PSMC4, PSMC6, PSMC3, PSMC5, PSMD2, PSMD1, PSMD3, PSMD9, PSMD12, PSMD11, PSMD6, PSMD7, PSMD13, PSMD4, PSMD14, PSMD8, ADRM1, SEM1)
- MAP3K10 -> MAP2K7 (phosphorylation)
- CYCS group (CYCS, 121030343 [CYC], 121034013 [CYC], 121034919 [CYC]) -> CASP9
- CASP9 -> CASP3
- APAF1 -> CASP9
- MTOR -| the complex of ULK1/ULK2 + ATG13 + RB1CC1 + ATG101 (phosphorylation)
- AMBRA1 -> BECN2/BECN1 (phosphorylation)
- HTT -| BECN2/BECN1
- ATG2A/ATG2B --- WIPI1/WIPI2
- RB1CC1 -> the complex of BECN2/BECN1 + PIK3R4 + NRBF2 + PIK3C3 + ATG14 (phosphorylation)
- the complex of BECN2/BECN1 + PIK3R4 + NRBF2 + PIK3C3 + ATG14 -> 1-Phosphatidyl-1D-myo-inositol 3-phosphate
- 1-Phosphatidyl-1D-myo-inositol 3-phosphate -> WIPI1/WIPI2

## Genes
- SDHA (121021783): succinate dehydrogenase [ubiquinone] flavoprotein subunit, mitochondrial isoform X1 [K00234; EC 1.3.5.1]
- SDHB (121021883): succinate dehydrogenase [ubiquinone] iron-sulfur subunit, mitochondrial [K00235; EC 1.3.5.1]
- SDHC (121015470): succinate dehydrogenase cytochrome b560 subunit, mitochondrial [K00236]
- SDHD (121035386): succinate dehydrogenase [ubiquinone] cytochrome b small subunit, mitochondrial isoform X1 [K00237]
- 121042025: succinate dehydrogenase (ubiquinone) membrane anchor subunit [K00237]
- UQCRFS1 (121024703): ubiquinol-cytochrome c reductase iron-sulfur subunit [K00411; EC 7.1.1.8]
- CYTB (26129881): cytochrome b [K00412]
- CYC1 (121043133): ubiquinol-cytochrome c reductase cytochrome c1 subunit [K00413]
- UQCRC1 (121011166): ubiquinol-cytochrome c reductase core subunit 1 [K00414]
- UQCRC2 (121019403): ubiquinol-cytochrome c reductase core subunit 2 [K00415]
- UQCRH (121027060): ubiquinol-cytochrome c reductase subunit 6 [K00416]
- 121027103: ubiquinol-cytochrome c reductase subunit 7 [K00417]
- UQCRB (121042730): ubiquinol-cytochrome c reductase subunit 7 [K00417]
- UQCRQ (121010691): ubiquinol-cytochrome c reductase subunit 8 [K00418]
- UQCR10 (121022686): ubiquinol-cytochrome c reductase subunit 9 [K00419]
- UQCR11 (121021430): ubiquinol-cytochrome c reductase subunit 10 [K00420]
- 121038261: ubiquinol-cytochrome c reductase subunit 10 [K00420]
- GPX1 (121011197): glutathione peroxidase [K00432; EC 1.11.1.9]
- GPX8 (121015946): glutathione peroxidase [K00432; EC 1.11.1.9]
- GPX5 (121018344): glutathione peroxidase [K00432; EC 1.11.1.9]
- GPX6 (121018345): glutathione peroxidase [K00432; EC 1.11.1.9]
- GPX7 (121027132): glutathione peroxidase [K00432; EC 1.11.1.9]
- GPX2 (121031905): glutathione peroxidase [K00432; EC 1.11.1.9]
- GPX3 (121045279): glutathione peroxidase [K00432; EC 1.11.1.9]
- PIK3C3 (121032993): phosphatidylinositol 3-kinase catalytic subunit type 3 [K00914; EC 2.7.1.137]
- APAF1 (121040562): apoptotic protease-activating factor 1 isoform X1 [K02084]
- ATP8 (26129875): ATP synthase F0 subunit 8 [K02125]
- ATP6 (26129851): ATP synthase F0 subunit 6 [K02126]
- ATP5PB (121027672): ATP synthase F(0) complex subunit B1, mitochondrial [K02127]
- 121013560: F-type H+-transporting ATPase subunit c [K02128]
- 121013911: F-type H+-transporting ATPase subunit c [K02128]
- 121026225: F-type H+-transporting ATPase subunit c [K02128]
- ATP5MC3 (121030730): ATP synthase F(0) complex subunit C3, mitochondrial [K02128]
- 121037957: F-type H+-transporting ATPase subunit c [K02128]
- ATP5MC2 (121038479): ATP synthase F(0) complex subunit C2, mitochondrial isoform X1 [K02128]
- ATP5MC1 (121044831): ATP synthase F(0) complex subunit C1, mitochondrial [K02128]
- ATP5PF (121036053): ATP synthase-coupling factor 6, mitochondrial [K02131]
- ATP5F1A (121032976): ATP synthase subunit alpha, mitochondrial [K02132]
- ATP5F1B (121040909): ATP synthase subunit beta, mitochondrial [K02133; EC 7.1.2.2]
- ATP5F1D (121024508): ATP synthase subunit delta, mitochondrial [K02134]
- ATP5F1E (121019955): ATP synthase subunit epsilon, mitochondrial [K02135]
- ATP5F1C (121014841): ATP synthase subunit gamma, mitochondrial isoform X1 [K02136]
- 121033850: F-type H+-transporting ATPase subunit O [K02137]
- ATP5PO (121035978): ATP synthase subunit O, mitochondrial [K02137]
- ATP5PD (121017895): ATP synthase subunit d, mitochondrial [K02138]
- BAX (121018751): apoptosis regulator BAX isoform X1 [K02159]
- CASP3 (121039672): caspase-3 isoform X1 [K02187; EC 3.4.22.56]
- COX1 (26129872): cytochrome c oxidase subunit I [K02256; EC 7.1.1.9]
- COX2 (26129874): cytochrome c oxidase subunit II [K02261]
- COX3 (26129852): cytochrome c oxidase subunit III [K02262]
- COX4I1 (121009893): cytochrome c oxidase subunit 4 [K02263]
- COX4I2 (121012342): cytochrome c oxidase subunit 4 [K02263]
- COX5A (121042004): cytochrome c oxidase subunit 5a [K02264]
- 121016298: cytochrome c oxidase subunit 5b [K02265]
- COX5B (121016389): cytochrome c oxidase subunit 5b [K02265]
- 121028847: cytochrome c oxidase subunit 5b [K02265]
- COX6A1 (121010229): cytochrome c oxidase subunit 6a [K02266]
- COX6A2 (121022994): cytochrome c oxidase subunit 6a [K02266]
- COX6B1 (121011557): cytochrome c oxidase subunit 6b [K02267]
- 121019824: cytochrome c oxidase subunit 6b [K02267]
- COX6B2 (121023356): cytochrome c oxidase subunit 6b [K02267]
- 121025521: cytochrome c oxidase subunit 6b [K02267]
- COX6C (121042768): cytochrome c oxidase subunit 6c [K02268]
- COX7A1 (121011523): cytochrome c oxidase subunit 7a [K02270]
- COX7A2 (121029678): cytochrome c oxidase subunit 7a [K02270]
- COX7A2L (121044392): cytochrome c oxidase subunit 7a [K02270]
- COX7B (121025331): cytochrome c oxidase subunit 7b [K02271]
- COX7B2 (121036249): cytochrome c oxidase subunit 7b [K02271]
- 121012356: cytochrome c oxidase subunit 7c [K02272]
- COX7C (121013570): cytochrome c oxidase subunit 7c [K02272]
- COX8A (121023724): cytochrome c oxidase subunit 8 [K02273]
- PSMA1 (121018175): proteasome subunit alpha type-1 isoform X1 [K02725; EC 3.4.25.1]
- PSMA2 (121028938): proteasome subunit alpha type-2 [K02726; EC 3.4.25.1]
- PSMA3 (121031828): proteasome subunit alpha type-3 [K02727; EC 3.4.25.1]
- PSMA4 (121042244): proteasome subunit alpha type-4 [K02728; EC 3.4.25.1]
- PSMA5 (121027626): proteasome subunit alpha type-5 [K02729; EC 3.4.25.1]
- PSMA6 (121031655): proteasome subunit alpha type-6 isoform X1 [K02730; EC 3.4.25.1]
- 121039007: 20S proteasome subunit alpha 1 [K02730; EC 3.4.25.1]
- PSMA7 (121020006): proteasome subunit alpha type-7 [K02731; EC 3.4.25.1]
- PSMA8 (121033067): proteasome subunit alpha-type 8 [K02731; EC 3.4.25.1]
- PSMB1 (121013159): proteasome subunit beta type-1 isoform X1 [K02732; EC 3.4.25.1]
- PSMB2 (121026160): proteasome subunit beta type-2 isoform X1 [K02734; EC 3.4.25.1]
- PSMB3 (121044889): proteasome subunit beta type-3 [K02735; EC 3.4.25.1]
- PSMB4 (121021093): proteasome subunit beta type-4 [K02736; EC 3.4.25.1]
- PSMB5 (121031504): proteasome subunit beta type-5 [K02737; EC 3.4.25.1]
- PSMB6 (121016051): proteasome subunit beta type-6 [K02738; EC 3.4.25.1]
- PSMB7 (121034971): proteasome subunit beta type-7 isoform X1 [K02739; EC 3.4.25.1]
- POLR2A (121015996): DNA-directed RNA polymerase II subunit RPB1 [K03006; EC 2.7.7.6]
- POLR2L (121022784): DNA-directed RNA polymerases I, II, and III subunit RPABC5 [K03007]
- POLR2J (121017693): DNA-directed RNA polymerase II subunit RPB11-a [K03008]
- POLR2K (121042772): DNA-directed RNA polymerases I, II, and III subunit RPABC4 [K03009]
- POLR2B (121035152): DNA-directed RNA polymerase II subunit RPB2 [K03010; EC 2.7.7.6]
- POLR2C (121045354): DNA-directed RNA polymerase II subunit RPB3 [K03011]
- POLR2D (121030391): DNA-directed RNA polymerase II subunit RPB4 [K03012]
- POLR2E (121021416): DNA-directed RNA polymerases I, II, and III subunit RPABC1 [K03013]
- POLR2F (121040366): DNA-directed RNA polymerases I, II, and III subunit RPABC2 [K03014]
- POLR2H (121034087): DNA-directed RNA polymerases I, II, and III subunit RPABC3 isoform X1 [K03016]
- POLR2I (121011526): DNA-directed RNA polymerase II subunit RPB9 [K03017]
- PSMD2 (121034081): 26S proteasome non-ATPase regulatory subunit 2 [K03028]
- PSMD4 (121021062): 26S proteasome non-ATPase regulatory subunit 4 isoform X1 [K03029]
- PSMD14 (121030609): 26S proteasome non-ATPase regulatory subunit 14 [K03030]
- PSMD8 (121011508): 26S proteasome non-ATPase regulatory subunit 8 [K03031]
- PSMD1 (121014448): 26S proteasome non-ATPase regulatory subunit 1 [K03032]
- PSMD3 (121044921): 26S proteasome non-ATPase regulatory subunit 3 isoform X1 [K03033]
- PSMD12 (121015294): 26S proteasome non-ATPase regulatory subunit 12 [K03035]
- PSMD11 (121017138): 26S proteasome non-ATPase regulatory subunit 11 [K03036]
- PSMD6 (121016766): 26S proteasome non-ATPase regulatory subunit 6 [K03037]
- PSMD7 (121009729): 26S proteasome non-ATPase regulatory subunit 7 [K03038]
- PSMD13 (121022775): 26S proteasome non-ATPase regulatory subunit 13 [K03039]
- PSMC2 (121028842): 26S proteasome regulatory subunit 7 [K03061]
- PSMC1 (121032180): 26S proteasome regulatory subunit 4 [K03062]
- PSMC4 (121011450): 26S proteasome regulatory subunit 6B isoform X1 [K03063]
- PSMC6 (121031768): 26S proteasome regulatory subunit 10B isoform X1 [K03064]
- PSMC3 (121043441): 26S proteasome regulatory subunit 6A [K03065]
- PSMC5 (121015264): 26S proteasome regulatory subunit 8 isoform X1 [K03066]
- TBP (121013157): transcription initiation factor TFIID TATA-box-binding protein [K03120]
- TBPL1 (121013437): transcription initiation factor TFIID TATA-box-binding protein [K03120]
- TBPL2 (121032382): transcription initiation factor TFIID TATA-box-binding protein [K03120]
- TAF4 (121019931): transcription initiation factor TFIID subunit 4 [K03129]
- TAF4B (121032726): transcription initiation factor TFIID subunit 4 [K03129]
- TRAF2 (121020261): TNF receptor-associated factor 2 isoform X1 [K03173; EC 2.3.2.27]
- ND1 (26129864): NADH dehydrogenase subunit 1 [K03878; EC 7.1.1.2]
- ND2 (26129867): NADH dehydrogenase subunit 2 [K03879; EC 7.1.1.2]
- ND3 (26129876): NADH dehydrogenase subunit 3 [K03880; EC 7.1.1.2]
- ND4 (26129855): NADH dehydrogenase subunit 4 [K03881; EC 7.1.1.2]
- ND4L (26129877): NADH dehydrogenase subunit 4L [K03882; EC 7.1.1.2]
- ND5 (26129880): NADH dehydrogenase subunit 5 [K03883; EC 7.1.1.2]
- ND6 (26129857): NADH dehydrogenase subunit 6 [K03884; EC 7.1.1.2]
- NDUFS1 (121030961): NADH-ubiquinone oxidoreductase 75 kDa subunit, mitochondrial [K03934; EC 7.1.1.2]
- NDUFS2 (121015474): NADH dehydrogenase [ubiquinone] iron-sulfur protein 2, mitochondrial [K03935; EC 7.1.1.2]
- NDUFS3 (121043437): NADH dehydrogenase [ubiquinone] iron-sulfur protein 3, mitochondrial [K03936; EC 7.1.1.2]
- NDUFS4 (121044517): NADH dehydrogenase [ubiquinone] iron-sulfur protein 4, mitochondrial isoform X1 [K03937]
- NDUFS5 (121026899): NADH dehydrogenase [ubiquinone] iron-sulfur protein 5 [K03938]
- NDUFS6 (121042216): NADH dehydrogenase [ubiquinone] iron-sulfur protein 6, mitochondrial [K03939]
- NDUFS7 (121021303): NADH dehydrogenase [ubiquinone] iron-sulfur protein 7, mitochondrial [K03940; EC 7.1.1.2]
- NDUFS8 (121023907): NADH dehydrogenase [ubiquinone] iron-sulfur protein 8, mitochondrial [K03941; EC 7.1.1.2]
- NDUFV1 (121023971): NADH dehydrogenase [ubiquinone] flavoprotein 1, mitochondrial [K03942; EC 7.1.1.2]
- NDUFV2 (121033178): NADH dehydrogenase [ubiquinone] flavoprotein 2, mitochondrial [K03943; EC 7.1.1.2]
- NDUFV3 (121035897): NADH dehydrogenase [ubiquinone] flavoprotein 3, mitochondrial isoform X1 [K03944]
- 121013658: NADH dehydrogenase (ubiquinone) 1 alpha subcomplex subunit 1 [K03945]
- NDUFA1 (121025390): NADH dehydrogenase [ubiquinone] 1 alpha subcomplex subunit 1 [K03945]
- NDUFA2 (121010824): NADH dehydrogenase [ubiquinone] 1 alpha subcomplex subunit 2 [K03946]
- NDUFA3 (121018850): NADH dehydrogenase [ubiquinone] 1 alpha subcomplex subunit 3 isoform X1 [K03947]
- 121031307: NADH dehydrogenase (ubiquinone) 1 alpha subcomplex subunit 3 [K03947]
- 121026766: NADH dehydrogenase (ubiquinone) 1 alpha subcomplex subunit 4 [K03948]
- 121026789: NADH dehydrogenase (ubiquinone) 1 alpha subcomplex subunit 4 [K03948]
- COXFA4L2 (121040888): NADH dehydrogenase [ubiquinone] 1 alpha subcomplex subunit 4-like 2 [K03948]
- NDUFA5 (121028407): NADH dehydrogenase [ubiquinone] 1 alpha subcomplex subunit 5 isoform X1 [K03949]
- NDUFA6 (121040247): NADH dehydrogenase [ubiquinone] 1 alpha subcomplex subunit 6 [K03950]
- NDUFA7 (121013887): NADH dehydrogenase [ubiquinone] 1 alpha subcomplex subunit 7 [K03951]
- NDUFA8 (121034940): NADH dehydrogenase [ubiquinone] 1 alpha subcomplex subunit 8 [K03952]
- NDUFA9 (121022026): NADH dehydrogenase [ubiquinone] 1 alpha subcomplex subunit 9, mitochondrial [K03953]
- NDUFA10 (121014343): NADH dehydrogenase [ubiquinone] 1 alpha subcomplex subunit 10, mitochondrial isoform X1 [K03954]
- NDUFAB1 (121019380): acyl carrier protein, mitochondrial [K03955]
- 121044712: NADH dehydrogenase (ubiquinone) 1 alpha/beta subcomplex 1, acyl-carrier protein [K03955]
- NDUFA11 (121021313): NADH dehydrogenase [ubiquinone] 1 alpha subcomplex subunit 11 [K03956]
- 121017835: NADH dehydrogenase (ubiquinone) 1 beta subcomplex subunit 1 [K03957]
- NDUFB1 (121032405): NADH dehydrogenase [ubiquinone] 1 beta subcomplex subunit 1 [K03957]
- 121033545: NADH dehydrogenase (ubiquinone) 1 beta subcomplex subunit 1 [K03957]
- NDUFB2 (121028242): NADH dehydrogenase [ubiquinone] 1 beta subcomplex subunit 2, mitochondrial [K03958]
- NDUFB3 (121030905): NADH dehydrogenase [ubiquinone] 1 beta subcomplex subunit 3 isoform X1 [K03959]
- NDUFB4 (121036296): NADH dehydrogenase [ubiquinone] 1 beta subcomplex subunit 4 isoform X1 [K03960]
- NDUFB5 (121034026): NADH dehydrogenase [ubiquinone] 1 beta subcomplex subunit 5, mitochondrial isoform X1 [K03961]
- NDUFB6 (121034562): NADH dehydrogenase [ubiquinone] 1 beta subcomplex subunit 6 [K03962]
- NDUFB7 (121024689): NADH dehydrogenase [ubiquinone] 1 beta subcomplex subunit 7 [K03963]
- NDUFB8 (121037114): NADH dehydrogenase [ubiquinone] 1 beta subcomplex subunit 8, mitochondrial isoform X1 [K03964]
- NDUFB9 (121042958): NADH dehydrogenase [ubiquinone] 1 beta subcomplex subunit 9 isoform X1 [K03965]
- NDUFB10 (121019699): NADH dehydrogenase [ubiquinone] 1 beta subcomplex subunit 10 [K03966]
- NDUFC1 (121029544): NADH dehydrogenase [ubiquinone] 1 subunit C1, mitochondrial [K03967]
- NDUFC2 (121039342): NADH dehydrogenase [ubiquinone] 1 subunit C2 [K03968]
- BDNF (121043625): LOW QUALITY PROTEIN: brain-derived neurotrophic factor [K04355]
- CASP8 (121030909): caspase-8 [K04398; EC 3.4.22.61]
- CASP9 (121021539): caspase-9 isoform X1 [K04399; EC 3.4.22.62]
- MAP3K10 (121011333): mitogen-activated protein kinase kinase kinase 10 [K04418; EC 2.7.11.25]
- MAP3K5 (121013412): mitogen-activated protein kinase kinase kinase 5 isoform X1 [K04426; EC 2.7.11.25]
- MAP2K7 (121013900): dual specificity mitogen-activated protein kinase kinase 7 isoform X1 [K04431; EC 2.7.12.2]
- MAPK9 (121010516): mitogen-activated protein kinase 9 isoform X1 [K04440; EC 2.7.11.24]
- MAPK10 (121033019): mitogen-activated protein kinase 10 isoform X1 [K04440; EC 2.7.11.24]
- MAPK8 (121036923): mitogen-activated protein kinase 8 isoform X1 [K04440; EC 2.7.11.24]
- TP53 (121015982): cellular tumor antigen p53 [K04451]
- CREBBP (121019602): E1A/CREB-binding protein [K04498; EC 2.3.1.48]
- EP300 (121040286): histone acetyltransferase p300 isoform X1 [K04498; EC 2.3.1.48]
- HTT (121039045): huntingtin [K04533]
- HIP1 (121017712): huntingtin-interacting protein 1 isoform X1 [K04559]
- STX1A (121017728): syntaxin-1A isoform X1 [K04560]
- SOD2 (121013230): superoxide dismutase [Mn], mitochondrial [K04564; EC 1.15.1.1]
- SOD1 (121036018): superoxide dismutase [Cu-Zn] [K04565; EC 1.15.1.1]
- GRM5 (121039179): metabotropic glutamate receptor 5 [K04604]
- 121013601: guanine nucleotide-binding protein G(q) subunit alpha isoform X1 [K04634]
- IFT57 (121036195): intraflagellar transport protein 57 [K04638]
- CLTA (121034669): clathrin light chain A isoform X1 [K04644]
- CLTB (121011434): clathrin light chain B isoform X1 [K04645]
- CLTCL1 (121023312): clathrin heavy chain 2 isoform X1 [K04646]
- CLTC (121044693): clathrin heavy chain 1 isoform X1 [K04646]
- HAP1 (121044996): LOW QUALITY PROTEIN: huntingtin-associated protein 1 [K04647]
- DCTN1 (121019224): dynactin subunit 1 isoform X1 [K04648]
- SP1 (121038490): transcription factor Sp1 [K04684]
- CACNA1B (121020286): voltage-dependent N-type calcium channel subunit alpha-1B [K04849]
- ITPR1 (121041326): inositol 1,4,5-trisphosphate receptor type 1 isoform X1 [K04958]
- KCNJ10 (121015518): potassium inwardly-rectifying channel subfamily J member 10 [K05003]
- GRIA1 (121045437): glutamate receptor 1 isoform X1 [K05197]
- GRIA2 (121028050): glutamate receptor 2 isoform X1 [K05198]
- GRIA3 (121025419): glutamate receptor 3 isoform X1 [K05199]
- GRIA4 (121020805): glutamate receptor 4 isoform X1 [K05200]
- GRIN1 (121020230): glutamate receptor ionotropic, NMDA 1 isoform X1 [K05208]
- GRIN2B (121038896): glutamate receptor ionotropic, NMDA 2B [K05210]
- SLC1A2 (121043545): excitatory amino acid transporter 2 isoform X1 [K05613]
- SLC1A3 (121043568): excitatory amino acid transporter 1 [K05614]
- TGM2 (121012215): transglutaminase 2 [K05625; EC 2.3.2.13]
- PLCB1 (121012476): 1-phosphatidylinositol 4,5-bisphosphate phosphodiesterase beta-1 isoform X1 [K05858; EC 3.1.4.11]
- PLCB4 (121012479): 1-phosphatidylinositol 4,5-bisphosphate phosphodiesterase beta-4 isoform X1 [K05858; EC 3.1.4.11]
- PLCB3 (121023937): 1-phosphatidylinositol 4,5-bisphosphate phosphodiesterase beta-3 isoform X1 [K05858; EC 3.1.4.11]
- PLCB2 (121041495): 1-phosphatidylinositol 4,5-bisphosphate phosphodiesterase beta-2 isoform X1 [K05858; EC 3.1.4.11]
- VDAC1 (121010701): voltage-dependent anion-selective channel protein 1 [K05862]
- 121019463: ADP\/ATP translocase 2-like [K05863]
- 121024502: ADP\/ATP translocase 3-like [K05863]
- SLC25A5 (121025397): ADP/ATP translocase 2 [K05863]
- SLC25A31 (121029907): ADP/ATP translocase 4 [K05863]
- SLC25A4 (121039687): ADP/ATP translocase 1 [K05863]
- CREB1 (121030974): cyclic AMP-responsive element-binding protein 1 isoform X1 [K05870]
- HDAC1 (121025405): histone deacetylase 1 isoform X1 [K06067; EC 3.5.1.98]
- HDAC2 (121029931): histone deacetylase 2 isoform X1 [K06067; EC 3.5.1.98]
- ADRM1 (121020003): proteasomal ubiquitin receptor ADRM1 [K06691]
- PSMD9 (121010360): 26S proteasome non-ATPase regulatory subunit 9 [K06693]
- PPARGC1A (121037453): peroxisome proliferator-activated receptor gamma coactivator 1-alpha isoform X1 [K07202]
- MTOR (121021042): serine/threonine-protein kinase mTOR isoform X1 [K07203; EC 2.7.11.1]
- TUBAL3 (121014875): tubulin alpha chain-like 3 [K07374]
- 121021590: tubulin alpha-8 chain-like [K07374]
- TUBA8 (121022084): tubulin alpha-8 chain [K07374]
- TUBA4A (121031099): tubulin alpha-4A chain [K07374]
- 121038622: tubulin alpha-1B chain [K07374]
- 121038623: tubulin alpha-1A chain [K07374]
- 121038624: tubulin alpha-1C chain [K07374]
- MC1R (121009986): uncharacterized protein LOC121009986 [K07375]
- TUBB1 (121019953): tubulin beta-1 chain isoform X1 [K07375]
- TUBB4B (121020288): tubulin beta-4B chain [K07375]
- TUBB2B (121020299): tubulin beta-2B chain [K07375]
- TUBB2A (121020564): tubulin beta-2A chain [K07375]
- TUBB4A (121021542): tubulin beta-4A chain [K07375]
- TUBB (121023080): tubulin beta chain [K07375]
- TUBB6 (121033206): tubulin beta-6 chain isoform X1 [K07375]
- ULK2 (121015838): serine/threonine-protein kinase ULK2 isoform X1 [K08269; EC 2.7.11.1]
- ATG13 (121043466): autophagy-related protein 13 isoform X1 [K08331]
- PIK3R4 (121033661): phosphoinositide 3-kinase regulatory subunit 4 [K08333; EC 2.7.11.1]
- BECN2 (121014984): beclin-2 [K08334]
- BECN1 (121045044): beclin-1 isoform X1 [K08334]
- PPARG (121041247): peroxisome proliferator-activated receptor gamma isoform X1 [K08530]
- CYCS (121028606): cytochrome c [K08738]
- 121030343: cytochrome c [K08738]
- 121034013: cytochrome c [K08738]
- 121034919: cytochrome c [K08738]
- UCP1 (121029381): mitochondrial brown fat uncoupling protein 1 [K08769]
- ERN1 (121015275): serine/threonine-protein kinase/endoribonuclease IRE1 isoform X1 [K08852; EC 2.7.11.1, 3.1.26.-]
- CREB5 (121028557): cyclic AMP-responsive element-binding protein 5 isoform X1 [K09047]
- CREB3L4 (121015682): cyclic AMP-responsive element-binding protein 3-like protein 4 isoform X1 [K09048]
- CREB3L3 (121021362): cyclic AMP-responsive element-binding protein 3-like protein 3 isoform X1 [K09048]
- CREB3L2 (121028276): cyclic AMP-responsive element-binding protein 3-like protein 2 isoform X1 [K09048]
- CREB3 (121034643): cyclic AMP-responsive element-binding protein 3 [K09048]
- CREB3L1 (121043476): cyclic AMP-responsive element-binding protein 3-like protein 1 [K09048]
- REST (121035201): RE1-silencing transcription factor [K09222]
- PPIF (121036853): peptidyl-prolyl cis-trans isomerase F, mitochondrial isoform X1 [K09565; EC 5.2.1.8]
- 121024375: Bcl-2-binding component 3 [K10132]
- KIF5B (121014641): kinesin-1 heavy chain [K10396; EC 5.6.1.3]
- KIF5C (121030544): kinesin heavy chain [K10396; EC 5.6.1.3]
- KIF5A (121040872): kinesin heavy chain isoform X1 [K10396; EC 5.6.1.3]
- KLC3 (121018608): kinesin light chain 3 [K10407]
- KLC2 (121023858): kinesin light chain 2 [K10407]
- KLC4 (121029473): kinesin light chain 4 [K10407]
- KLC1 (121032335): kinesin light chain 1 isoform X1 [K10407]
- DNAH10 (121010404): dynein axonemal heavy chain [K10408]
- DNAH14 (121015173): dynein axonemal heavy chain [K10408]
- DNAH2 (121015751): dynein axonemal heavy chain [K10408]
- DNAH9 (121015888): dynein axonemal heavy chain [K10408]
- DNAH12 (121016815): dynein axonemal heavy chain [K10408]
- DNAH1 (121016875): dynein axonemal heavy chain [K10408]
- DNAH17 (121018134): dynein axonemal heavy chain [K10408]
- DNAH6 (121019182): dynein axonemal heavy chain [K10408]
- DNAH3 (121019418): dynein axonemal heavy chain [K10408]
- DNAH11 (121028644): dynein axonemal heavy chain [K10408]
- DNAH8 (121029238): dynein axonemal heavy chain [K10408]
- DNAH7 (121030853): dynein axonemal heavy chain [K10408]
- DNAH5 (121042771): dynein axonemal heavy chain [K10408]
- DNAI1 (121034593): dynein axonemal intermediate chain 1 [K10409]
- DNALI1 (121026800): dynein axonemal light intermediate chain 1 [K10410]
- DNAL1 (121032022): dynein axonemal light chain 1 [K10411]
- DNAL4 (121040334): dynein axonemal light chain 4 [K10412]
- DCTN2 (121040873): dynactin 2 [K10424]
- DCTN3 (121034601): dynactin 3 [K10425]
- DCTN4 (121045135): dynactin 4 [K10426]
- DCTN5 (121019376): dynactin 5 [K10427]
- DCTN6 (121039784): dynactin 6 [K10428]
- SEM1 (121028710): 26S proteasome complex subunit SEM1 [K10881]
- DNAI2 (121015380): dynein axonemal intermediate chain 2 [K11143]
- NDUFB11 (121026083): NADH dehydrogenase [ubiquinone] 1 beta subcomplex subunit 11, mitochondrial [K11351]
- 121037531: NADH dehydrogenase (ubiquinone) 1 alpha subcomplex subunit 12 [K11352]
- NDUFA12 (121040597): NADH dehydrogenase [ubiquinone] 1 alpha subcomplex subunit 12 [K11352]
- NDUFA13 (121011065): NADH dehydrogenase [ubiquinone] 1 alpha subcomplex subunit 13 [K11353]
- SIN3A (121042011): paired amphipathic helix protein Sin3a isoform X1 [K11644]
- AP2A1 (121018795): AP-2 complex subunit alpha-1 isoform X1 [K11824]
- AP2A2 (121022799): AP-2 complex subunit alpha-2 isoform X1 [K11824]
- AP2B1 (121017109): AP-2 complex subunit beta isoform X1 [K11825]
- AP2M1 (121034075): AP-2 complex subunit mu isoform X1 [K11826]
- AP2S1 (121018667): AP-2 complex subunit sigma isoform X1 [K11827]
- DLG4 (121016027): disks large homolog 4 isoform X1 [K11828]
- RCOR1 (121032320): REST corepressor 1 [K11829]
- TFAM (121036654): transcription factor A, mitochondrial [K11830]
- NRF1 (121028349): nuclear respiratory factor 1 [K11831]
- VDAC2 (121036822): voltage-dependent anion-selective channel protein 2 [K15040]
- VDAC3 (121012552): voltage-dependent anion-selective channel protein 3 isoform X1 [K15041]
- ACTR1B (121016391): beta-centractin [K16575]
- ACTR1A (121037164): alpha-centractin [K16575]
- ACTR10 (121031826): actin-related protein 10 [K16576]
- RB1CC1 (121038271): RB1-inducible coiled-coil protein 1 isoform X1 [K17589]
- ATG14 (121031803): beclin 1-associated autophagy-related key regulator [K17889]
- ATG2A (121023814): autophagy-related protein 2 homolog A isoform X1 [K17906]
- ATG2B (121032262): autophagy-related protein 2 homolog B isoform X1 [K17906]
- WIPI1 (121015327): WD repeat domain phosphoinositide-interacting protein 1 isoform X1 [K17908]
- WIPI2 (121017530): WD repeat domain phosphoinositide-interacting protein 2 isoform X1 [K17908]
- AMBRA1 (121043470): activating molecule in BECN1-regulated autophagy protein 1 isoform X1 [K17985]
- ATG101 (121038547): autophagy-related protein 101 [K19730]
- NRBF2 (121036680): nuclear receptor-binding factor 2 isoform X1 [K21246]
- ULK1 (121022734): serine/threonine-protein kinase ULK1 [K21357; EC 2.7.11.1]
